FMN biosynthesis in Candidatus Nitrosopumilus sediminis

Class: Cofactor biosynthesis. Proteins placed by automatic annotation (unreviewed entries).

Sub-pathway: FMN from riboflavin (CTP route)
Step 1 of 1: CTP-dependent riboflavin kinase (EC 2.7.1.161). Genes: NSED_07210 (K0BFY4)
  riboflavin + CTP = CDP + FMN + H(+) [RHEA:25021]
